S-adenosyl-L-methionine biosynthesis in Desulfurispirillum indicum S5

Class: Amino-acid biosynthesis. Proteins placed by automatic annotation (unreviewed entries).

Sub-pathway: S-adenosyl-L-methionine from L-methionine
Step 1 of 1: methionine adenosyltransferase (EC 2.5.1.6). Genes: metK (Selin_1890, E6W1Z1)
  L-methionine + ATP + H2O = S-adenosyl-L-methionine + phosphate + diphosphate [RHEA:21080]
